A KEGG organism pathway
Organism: Desulfomicrobium sp. ZS1 (Prokaryotes > Bacteria > Thermodesulfobacteriota > Desulfomicrobium)
Derived from the reference map by orthology, which does not show that the pathway is active here.

Reaction sequence 1:
1) L-Aspartate => Iminoaspartate. L-Aspartate + Oxygen <=> Iminoaspartate + Hydrogen peroxide (R00481, EC 1.4.3.16). Catalysed by L-aspartate oxidase: nadB (NLA06_03610).
2) Iminoaspartate => Quinolinate. Quinolinate + 2 H2O + Orthophosphate <=> Iminoaspartate + Glycerone phosphate (R04292, EC 2.5.1.72). Catalysed by quinolinate synthase: nadA (NLA06_03615).
3) Quinolinate => Nicotinate D-ribonucleotide. Nicotinate D-ribonucleotide + Diphosphate + CO2 <=> Quinolinate + 5-Phospho-alpha-D-ribose 1-diphosphate (R03348, EC 2.4.2.19). Catalysed by nicotinate-nucleotide pyrophosphorylase (carboxylating): nadC (NLA06_03620).
4) Nicotinate D-ribonucleotide <=> Deamino-NAD+. ATP + Nicotinate D-ribonucleotide <=> Diphosphate + Deamino-NAD+ (R03005, EC 2.7.7.18). Catalysed by nicotinate-nucleotide adenylyltransferase: nadD (NLA06_07310).
5) Deamino-NAD+ => NAD+. ATP + Deamino-NAD+ + Ammonia <=> AMP + Diphosphate + NAD+ (R00189, EC 6.3.1.5). Catalysed by NAD+ synthase: nadE (NLA06_03570).

Further reactions:
- Nicotinate D-ribonucleotide => Nicotinate D-ribonucleoside. Nicotinate D-ribonucleotide + H2O <=> Nicotinate D-ribonucleoside + Orthophosphate (R03346, EC 3.1.3.5). Catalysed by 5'-nucleotidase: NLA06_07880; 5'/3'-nucleotidase: surE (NLA06_00460).
- Nicotinate D-ribonucleoside <=> Nicotinate. Nicotinate D-ribonucleoside + Orthophosphate <=> Nicotinate + alpha-D-Ribose 1-phosphate + H+ (R02295, EC 2.4.2.1). Catalysed by purine-nucleoside phosphorylase: NLA06_11250.
- Deamino-NAD+ => Nicotinate D-ribonucleotide. Deamino-NAD+ + H2O <=> AMP + Nicotinate D-ribonucleotide (R03004, EC 3.6.1.22, 3.6.1.9). Catalysed by NAD+ diphosphatase: nudC (NLA06_04100); nucleoside triphosphate diphosphatase: mazG (NLA06_10345).
- NAD+ => Nicotinamide D-ribonucleotide. NAD+ + H2O <=> AMP + Nicotinamide D-ribonucleotide (R00103, EC 3.6.1.22, 3.6.1.9). Catalysed by NAD+ diphosphatase: nudC; nucleoside triphosphate diphosphatase: mazG.
- Nicotinamide D-ribonucleotide <=> NAD+. ATP + Nicotinamide D-ribonucleotide <=> Diphosphate + NAD+ (R00137, EC 2.7.7.18). Catalysed by nicotinate-nucleotide adenylyltransferase: nadD.
- NAD+ => NADP+. ATP + NAD+ <=> ADP + NADP+ (R00104, EC 2.7.1.23). Catalysed by NAD+ kinase: NLA06_01060.
- Nicotinamide D-ribonucleotide => Nicotinate D-ribonucleotide. Nicotinamide D-ribonucleotide + H2O <=> Nicotinate D-ribonucleotide + Ammonia (R02322, EC 3.5.1.42). Catalysed by nicotinamide-nucleotide amidase: NLA06_12395.
- Nicotinamide D-ribonucleotide => Nicotinamide-beta-riboside. Nicotinamide D-ribonucleotide + H2O <=> Nicotinamide-beta-riboside + Orthophosphate (R02323, EC 3.1.3.5). Catalysed by 5'-nucleotidase: NLA06_07880; 5'/3'-nucleotidase: surE.
- Nicotinamide-beta-riboside <=> Nicotinamide. Nicotinamide-beta-riboside + Orthophosphate <=> Nicotinamide + alpha-D-Ribose 1-phosphate (R02294, EC 2.4.2.1). Catalysed by purine-nucleoside phosphorylase: NLA06_11250.

The pathway described above: Nicotinate and nicotinamide metabolism - Desulfomicrobium sp. ZS1
KEGG pathway desu00760
Class: Metabolism > Metabolism of cofactors and vitamins

Modules complete in this genome:
- NAD biosynthesis, aspartate => quinolinate => NAD (M00115)
